Fatty acid biosynthesis in Vreelandella aquamarina

Class: Lipid metabolism. Proteins placed by automatic annotation (unreviewed entries).

Member: enoyl-[acyl-carrier-protein] reductase (NADH) (EC 1.3.1.9); trans-2-enoyl-CoA reductase (NAD(+)) (EC 1.3.1.44). Genes: fabV (HMEPL2_13420, A0A0D7UXQ6)
  a 2,3-saturated acyl-[ACP] + NAD(+) = a (2E)-enoyl-[ACP] + NADH + H(+) [RHEA:10240]
  a 2,3-saturated acyl-CoA + NAD(+) = a (2E)-enoyl-CoA + NADH + H(+) [RHEA:18177]
Member: 3-hydroxyacyl-[acyl-carrier-protein] dehydratase (EC 4.2.1.59); trans-2-decenoyl-[acyl-carrier-protein] isomerase (EC 5.3.3.14). Genes: fabA (HMEPL2_26090, A0A1H8E2U0)
  a (3R)-hydroxyacyl-[ACP] = a (2E)-enoyl-[ACP] + H2O [RHEA:13097]
  (3R)-hydroxydecanoyl-[ACP] = (2E)-decenoyl-[ACP] + H2O [RHEA:41860]
  (2E)-decenoyl-[ACP] = (3Z)-decenoyl-[ACP] [RHEA:23568]
Member: 3-oxoacyl-[acyl-carrier-protein] reductase (EC 1.1.1.100). Genes: fabG (HMEPL2_08370, A0A0D7UY31)
  a (3R)-hydroxyacyl-[ACP] + NADP(+) = a 3-oxoacyl-[ACP] + NADPH + H(+) [RHEA:17397]
Member: beta-ketoacyl-[acyl-carrier-protein] synthase I (EC 2.3.1.41). Genes: fabB (HMEPL2_26080, A0A6F8XGH5)
  a fatty acyl-[ACP] + malonyl-[ACP] + H(+) = a 3-oxoacyl-[ACP] + holo-[ACP] + CO2 [RHEA:22836]
  (3Z)-decenoyl-[ACP] + malonyl-[ACP] + H(+) = 3-oxo-(5Z)-dodecenoyl-[ACP] + holo-[ACP] + CO2 [RHEA:54940]
Member: beta-ketoacyl-[acyl-carrier-protein] synthase I (EC 2.3.1.41); beta-ketoacyl-[acyl-carrier-protein] synthase II (EC 2.3.1.179). Genes: fabF_1 (HMEPL2_08350, A0A6F8SWA1), fabF_2 (HMEPL2_15240, A0A6F8XCS4)
  a fatty acyl-[ACP] + malonyl-[ACP] + H(+) = a 3-oxoacyl-[ACP] + holo-[ACP] + CO2 [RHEA:22836]
  (9Z)-hexadecenoyl-[ACP] + malonyl-[ACP] + H(+) = 3-oxo-(11Z)-octadecenoyl-[ACP] + holo-[ACP] + CO2 [RHEA:55040]
Other members. Genes: acpP1 (CTT34_11200, A0A0D7UY91), HMEPL2_03890 (A0A0D7V1E8)
